Organism: Caldisericum exile AZM16c01, genome GCF_000284335.1 (Other_Bacteria); 3 of 6 orthologous groups of one pathway present.

- PpsA, Phosphoenolpyruvate synthase/pyruvate phosphate dikinase (COG0574; EC 2.7.9.1;EC 2.7.9.2): CSE_RS04015 (WP_014453363.1, 886 aa)
  pyruvate + phosphate + ATP = phosphoenolpyruvate + AMP + diphosphate + H(+); pyruvate + ATP + H2O = phosphoenolpyruvate + AMP + phosphate + 2 H(+)
- PckG, Phosphoenolpyruvate carboxykinase, GTP-dependent (COG1274; EC 4.1.1.32): CSE_RS03150 (WP_014453201.1, 624 aa)
  oxaloacetate + GTP = phosphoenolpyruvate + GDP + CO2
- SuhB, Archaeal fructose-1,6-bisphosphatase (COG0483; EC 3.1.3.11): CSE_RS01975 (WP_014452955.1, 254 aa), CSE_RS06765 (WP_014453895.1, 254 aa)
  beta-D-fructose 1,6-bisphosphate + H2O = beta-D-fructose 6-phosphate + phosphate
Not found in this genome: PckA (COG1866), Fbp (COG0158), FbpC (COG3855)

Pathway or system: Gluconeogenesis.
